# Multi-process regulation > Rop-GTPase regulatory system > ROP GTPase effector activities > GTPase effector (BDR)

Organism: Secale cereale
Source: MapMan bin assignment (PLAZA 5.0)

Genes assigned to this bin (5):
GWHGASIY007501, GWHGASIY016058, GWHGASIY018939, GWHGASIY024727, GWHGASIY038502

Identifier: 27.4.5.3
Parent bin: Multi-process regulation > Rop-GTPase regulatory system > ROP GTPase effector activities
